Pentose phosphate pathway in Dialister histaminiformans

Class: Carbohydrate degradation. Proteins placed by automatic annotation (unreviewed entries).

Sub-pathway: D-glyceraldehyde 3-phosphate and beta-D-fructose 6-phosphate from D-ribose 5-phosphate and D-xylulose 5-phosphate (non-oxidative stage)
Step 2 of 3: transaldolase (EC 2.2.1.2). Genes: tal (SAMN02910343_00166, A0A1G5UXM0)
  D-sedoheptulose 7-phosphate + D-glyceraldehyde 3-phosphate = D-erythrose 4-phosphate + beta-D-fructose 6-phosphate [RHEA:17053]
